Glycolate biosynthesis in Marinomonas aquiplantarum

Class: Organic acid metabolism. Proteins placed by automatic annotation (unreviewed entries).

Sub-pathway: glycolate from 2-phosphoglycolate
Step 1 of 1: phosphoglycolate phosphatase (EC 3.1.3.18). Genes: DFP76_102256 (A0A366D4G3)
  2-phosphoglycolate + H2O = glycolate + phosphate [RHEA:14369]
